MapMan bin: DNA damage response > homologous recombination repair (HR) > Smc5-Smc6 complex > NSE2-SMC5-SMC6 subcomplex > component SMC6
Species: Glycine max
Database: MapMan bin assignment (MapMan store resource 533)
Identifier: 14.3.4.1.2
Parent bin: DNA damage response > homologous recombination repair (HR) > Smc5-Smc6 complex > NSE2-SMC5-SMC6 subcomplex

Genes assigned to this bin (2):
- LOC100811664 (structural maintenance of chromosomes protein 6A)
- LOC100816916 (structural maintenance of chromosomes protein 6B)
